L-tryptophan biosynthesis in Amphibacillus marinus

Class: Amino-acid biosynthesis. Proteins placed by automatic annotation (unreviewed entries).

Sub-pathway: L-tryptophan from chorismate
Step 1 of 5: anthranilate synthase (EC 4.1.3.27). Genes: trpE (SAMN04488134_1217, A0A1H8TWE5)
  chorismate + L-glutamine = anthranilate + pyruvate + L-glutamate + H(+) [RHEA:21732]
Step 2 of 5: anthranilate phosphoribosyltransferase (EC 2.4.2.18). Genes: trpD (SAMN04488134_1219, A0A1H8TX86)
  N-(5-phospho-beta-D-ribosyl)anthranilate + diphosphate = 5-phospho-alpha-D-ribose 1-diphosphate + anthranilate [RHEA:11768]
Step 3 of 5: phosphoribosylanthranilate isomerase (EC 5.3.1.24). Genes: trpF (SAMN04488134_12111, A0A1H8TYI6)
  N-(5-phospho-beta-D-ribosyl)anthranilate = 1-(2-carboxyphenylamino)-1-deoxy-D-ribulose 5-phosphate [RHEA:21540]
Step 4 of 5: indole-3-glycerol-phosphate synthase (EC 4.1.1.48). Genes: trpC (SAMN04488134_12110, A0A1H8TXY4)
  1-(2-carboxyphenylamino)-1-deoxy-D-ribulose 5-phosphate + H(+) = (1S,2R)-1-C-(indol-3-yl)glycerol 3-phosphate + CO2 + H2O [RHEA:23476]
Step 5 of 5: tryptophan synthase (EC 4.2.1.20). Genes: trpA (SAMN04488134_12113, A0A1H8TXB3), trpB (SAMN04488134_12112, A0A1H8TXG7)
  (1S,2R)-1-C-(indol-3-yl)glycerol 3-phosphate + L-serine = D-glyceraldehyde 3-phosphate + L-tryptophan + H2O [RHEA:10532]
